Glutathione metabolism - Kluyveromyces lactis
KEGG pathway kla00480
Organism: Kluyveromyces lactis (Eukaryotes > Fungi > Ascomycetes > Saccharomycetes)
Genes are placed on KEGG's reference pathway by orthology. The organism may not use every step.
Class: Metabolism > Metabolism of other amino acids

Glutathione biosynthesis, glutamate => glutathione (module M00118, partly present)
1. L-Glutamate => gamma-L-Glutamyl-L-cysteine. ATP + L-Glutamate + L-Cysteine <=> ADP + Orthophosphate + gamma-L-Glutamyl-L-cysteine (R00894, EC 6.3.2.2). Catalysed by glutamate---cysteine ligase catalytic subunit: KLLA0_F14058g.
2. gamma-L-Glutamyl-L-cysteine => Glutathione. ATP + gamma-L-Glutamyl-L-cysteine + Glycine <=> ADP + Orthophosphate + Glutathione (R00497, EC 6.3.2.3). Catalysed by glutathione synthase: KLLA0_F07557g.

Further reactions
5-Oxoproline => L-Glutamate. ATP + 5-Oxoproline + 2 H2O <=> ADP + Orthophosphate + L-Glutamate (R00251, EC 3.5.2.9). Catalysed by 5-oxoprolinase (ATP-hydrolysing): KLLA0_C18975g, KLLA0_C18700g.
NADPH + Glutathione disulfide => NADP+ + Glutathione. 2 Glutathione + NADP+ <=> Glutathione disulfide + NADPH + H+ (R00115, EC 1.8.1.7). Catalysed by glutathione reductase (NADPH): KLLA0_E24069g.
Glutathione => Cys-Gly + L-Glutamate. Glutathione + H2O <=> Cys-Gly + L-Glutamate (R00494, EC 3.4.19.13). Catalysed by gamma-glutamyltranspeptidase / glutathione hydrolase: KLLA0_C05236g, KLLA0_F23012g.
Cys-Gly => Glycine + L-Cysteine. Cys-Gly + H2O <=> L-Cysteine + Glycine (R00899, EC 3.4.13.-). Catalysed by Cys-Gly metallodipeptidase DUG1: KLLA0_A01001g.
Glutathione + L-Amino acid => (5-L-Glutamyl)-L-amino acid + Cys-Gly. Glutathione + L-Amino acid <=> Cys-Gly + (5-L-Glutamyl)-L-amino acid (R01262, EC 2.3.2.2). Catalysed by gamma-glutamyltranspeptidase / glutathione hydrolase: KLLA0_C05236g, KLLA0_F23012g.
RX + Glutathione => R-S-Glutathione. RX + Glutathione <=> Halide + R-S-Glutathione (R03522, EC 2.5.1.18). Catalysed by glutathione S-transferase: KLLA0_A00264g, KLLA0_D19624g.
R-S-Glutathione => R-S-Cysteinylglycine + L-Glutamate. R-S-Glutathione + H2O <=> R-S-Cysteinylglycine + L-Glutamate (R03916, EC 2.3.2.2). Catalysed by gamma-glutamyltranspeptidase / glutathione hydrolase: KLLA0_C05236g, KLLA0_F23012g.
R-S-Cysteinylglycine => S-Substituted L-cysteine + Glycine. R-S-Cysteinylglycine + H2O <=> S-Substituted L-cysteine + Glycine (R04951, EC 3.4.13.-). Catalysed by Cys-Gly metallodipeptidase DUG1: KLLA0_A01001g.
Glutathione <=> Cys-Gly + 5-Oxoproline (R11861, EC 4.3.2.7). Catalysed by glutathione-specific gamma-glutamylcyclotransferase: KLLA0_C11649g.
Glutathione => Glutathione disulfide. 2 Glutathione + ROOH <=> Glutathione disulfide + H2O + ROH (R12578, EC 1.11.1.27). Catalysed by glutaredoxin/glutathione-dependent peroxiredoxin: KLLA0_E20285g.
Spermidine => Spermine. S-Adenosylmethioninamine + Spermidine <=> 5'-Methylthioadenosine + Spermine (R02869, EC 2.5.1.22). Catalysed by spermine synthase: KLLA0_D17094g.
Tryparedoxin => Tryparedoxin disulfide. 2'-Deoxyribonucleoside diphosphate + Tryparedoxin disulfide + H2O <=> Ribonucleoside diphosphate + Tryparedoxin (R08363, EC 1.17.4.1). Catalysed by ribonucleoside-diphosphate reductase subunit M1: KLLA0_C07887g, KLLA0_F01188g; ribonucleoside-diphosphate reductase subunit M2: KLLA0_F15103g.
Trypanothione => Trypanothione disulfide. 2'-Deoxyribonucleoside diphosphate + Trypanothione disulfide + H2O <=> Ribonucleoside diphosphate + Trypanothione (R08364, EC 1.17.4.1). Catalysed by ribonucleoside-diphosphate reductase subunit M1: KLLA0_C07887g, KLLA0_F01188g; ribonucleoside-diphosphate reductase subunit M2: KLLA0_F15103g.
NADP+ => NADPH. Isocitrate + NADP+ <=> 2-Oxoglutarate + CO2 + NADPH + H+ (R00267, EC 1.1.1.42). Catalysed by isocitrate dehydrogenase: KLLA0_F12342g, KLLA0_B03355g.
NADP+ => NADPH. 6-Phospho-D-gluconate + NADP+ <=> D-Ribulose 5-phosphate + CO2 + NADPH + H+ (R01528, EC 1.1.1.44). Catalysed by 6-phosphogluconate dehydrogenase: KLLA0_A09339g.
NADP+ => NADPH. beta-D-Glucose 6-phosphate + NADP+ <=> D-Glucono-1,5-lactone 6-phosphate + NADPH + H+ (R02736, EC 1.1.1.363, 1.1.1.49). Catalysed by glucose-6-phosphate 1-dehydrogenase: KLLA0_D19855g.
L-Ornithine => Putrescine. L-Ornithine <=> Putrescine + CO2 (R00670, EC 4.1.1.17). Catalysed by ornithine decarboxylase: KLLA0_B02673g.
Putrescine => Spermidine. S-Adenosylmethioninamine + Putrescine <=> 5'-Methylthioadenosine + Spermidine (R01920, EC 2.5.1.16). Catalysed by spermidine synthase: KLLA0_B09372g.
Cadaverine => Aminopropylcadaverine. S-Adenosylmethioninamine + Cadaverine <=> 5'-Methylthioadenosine + Aminopropylcadaverine (R08359, EC 2.5.1.16). Catalysed by spermidine synthase: KLLA0_B09372g.
